(S)-allantoin degradation in Nocardioides iriomotensis

Class: Nitrogen metabolism. Proteins placed by automatic annotation (unreviewed entries).

Sub-pathway: (S)-ureidoglycolate from allantoate (aminidohydrolase route)
Step 1 of 1: allantoicase (EC 3.5.3.4). Genes: alc (ETU37_20530, A0A4Q5IX34)
  allantoate + H2O = (S)-ureidoglycolate + urea [RHEA:11016]
